One subsystem of EMBL GEMs Mycobacterium lepromatosis Mx1 22A, a genome-scale metabolic model of Mycobacterium lepromatosis Mx1 22A: 19 reactions and 16 genes.
The model file names no subsystems; reactions are grouped by the subsystem or pathway that their identifiers have in BiGG, VMH, KEGG or MetaCyc, so a group may be only a fragment of its pathway.

1. 4-aminobutyrate transaminase, EC 2.6.1.19
   4-Aminobutanoate + 2-Oxoglutarate → L-Glutamate + Succinic semialdehyde  (cytosol)
   Genes: WP_045842501.1

2. N-acetylglutamate synthase, EC 2.3.1.1
   Acetyl-CoA + L-Glutamate → N-Acetyl-L-glutamate + CoA + H+  (cytosol)
   Genes: WP_045842820.1 or WP_045843131.1

3. Acetylglutamate kinase, EC 2.7.2.8
   N-Acetyl-L-glutamate + ATP → N-Acetyl-L-glutamyl 5-phosphate + ADP  (cytosol)
   Genes: WP_045843132.1

4. N-acetyl-g-glutamyl-phosphate reductase, EC 1.2.1.38
   N-Acetyl-L-glutamate 5-semialdehyde + NADP+ + Phosphate ⇌ N-Acetyl-L-glutamyl 5-phosphate + H+ + NADPH  (cytosol)
   Genes: WP_045843130.1

5. Acetylornithine transaminase, EC 2.6.1.11
   N2-Acetyl-L-ornithine + 2-Oxoglutarate ⇌ N-Acetyl-L-glutamate 5-semialdehyde + L-Glutamate  (cytosol)
   Genes: WP_045843140.1

6. N-acetylornithine deacetylase
   N-Acetyl-L-glutamate 5-semialdehyde + H2O → Acetate + L-Glutamate 5-semialdehyde  (cytosol)
   Genes: WP_082082364.1

7. L-glutamate 5-semialdehyde dehydratase (spontaneous)
   L-Glutamate 5-semialdehyde → 1-Pyrroline-5-carboxylate + H+ + H2O  (cytosol)
   Genes: none (spontaneous)

8. Pyrroline-5-carboxylate reductase, EC 1.5.1.2
   1-Pyrroline-5-carboxylate + 2 H+ + NADPH → NADP+ + L-Proline  (cytosol)
   Genes: WP_045843825.1

9. Pyrroline-5-carboxylate reductase(nadh), EC 1.5.99.8
   1-Pyrroline-5-carboxylate + 2 H+ + NADH → NAD+ + L-Proline  (cytosol)
   Genes: WP_045843825.1

10. Glutamate 5-kinase, EC 2.7.2.11
   ATP + L-Glutamate → ADP + L-Glutamate 5-phosphate  (cytosol)
   Genes: WP_045843171.1

11. Glutamate 5 semialdehyde dehydrogenase, EC 1.2.1.41
   L-Glutamate 5-phosphate + H+ + NADH → L-Glutamate 5-semialdehyde + NAD+ + Phosphate  (cytosol)

12. Succinate-semialdehyde dehydrogenase (NADP), EC 1.2.1.79
   H2O + NADP+ + Succinic semialdehyde → 2 H+ + NADPH + Succinate  (cytosol)
   Genes: WP_045843944.1

13. Acetylornithine deacetylase, EC 3.5.1.16
   N2-Acetyl-L-ornithine + H2O → Acetate + Ornithine  (cytosol)
   Genes: WP_082082364.1

14. Ornithine carbamoyltransferase, EC 2.1.3.3
   Carbamoyl phosphate + Ornithine ⇌ L-Citrulline + H+ + Phosphate  (cytosol)
   Genes: WP_082082369.1

15. Argininosuccinate synthase, EC 6.3.4.5
   L-Aspartate + ATP + L-Citrulline → AMP + N(omega)-(L-Arginino)succinate + H+ + Diphosphate  (cytosol)
   Genes: WP_045843134.1

16. Argininosuccinate lyase, EC 4.3.2.1
   N(omega)-(L-Arginino)succinate ⇌ L-Arginine + Fumarate  (cytosol)
   Genes: WP_045843135.1

17. Arginine decarboxylase, EC 4.1.1.19
   L-Arginine + H+ → Agmatine + CO2  (cytosol)
   Genes: WP_045842527.1

18. Ornithine transaminase, EC 2.6.1.13
   2-Oxoglutarate + Ornithine → L-Glutamate + L-Glutamate 5-semialdehyde  (cytosol)

19. Carbamoyl-phosphate synthase (glutamine-hydrolysing), EC 6.3.5.5
   2 ATP + L-Glutamine + H2O + Bicarbonate → 2 ADP + Carbamoyl phosphate + L-Glutamate + 2 H+ + Phosphate  (cytosol)
   Genes: WP_045842536.1 or WP_045842542.1

Genes: WP_045842501.1, WP_045843132.1, WP_045842820.1, WP_045843131.1, WP_082082364.1, WP_045843140.1, WP_045843130.1, WP_045842527.1, WP_045843135.1, WP_045843134.1, WP_045842536.1, WP_045842542.1, WP_045843171.1, WP_082082369.1, WP_045843825.1, WP_045843944.1

Subsystem: Arginine and proline metabolism